# Pentose phosphate pathway - Mycolicibacterium fluoranthenivorans
KEGG pathway mflu00030
Organism: Mycolicibacterium fluoranthenivorans (Prokaryotes > Bacteria > Actinomycetota > Mycolicibacterium)
Genes are placed on KEGG's reference pathway by orthology. The organism may not use every step.
Only part of this genome's gene assignments is listed here.
Class: Metabolism > Carbohydrate metabolism

[Pentose phosphate pathway (Pentose phosphate cycle) (module M00004, partly present)]
Step 1: beta-D-Glucose 6-phosphate => D-Glucono-1,5-lactone 6-phosphate. Reaction R02736 or R10907.
Step 2: D-Glucono-1,5-lactone 6-phosphate => 6-Phospho-D-gluconate. D-Glucono-1,5-lactone 6-phosphate + H2O <=> 6-Phospho-D-gluconate (R02035, EC 3.1.1.31). Catalysed by 6-phosphogluconolactonase: pgl (HZU40_18605).
Step 3: 6-Phospho-D-gluconate => D-Ribulose 5-phosphate. 6-Phospho-D-gluconate + NADP+ <=> D-Ribulose 5-phosphate + CO2 + NADPH + H+ (R01528, EC 1.1.1.44). Catalysed by 6-phosphogluconate dehydrogenase: gnd (HZU40_03395), gndA (HZU40_21410). Alternatively: 6-Phospho-D-gluconate + NAD+ <=> D-Ribulose 5-phosphate + CO2 + NADH + H+ (R10221, EC 1.1.1.343). Catalysed by 6-phosphogluconate dehydrogenase: gnd, gndA.
Step 4: D-Ribulose 5-phosphate <=> D-Xylulose 5-phosphate (R01529, EC 5.1.3.1). Catalysed by ribulose-phosphate 3-epimerase: rpe (HZU40_06480), rpe (HZU40_18460).
Step 5: From the product of step 3: D-Ribulose 5-phosphate <=> D-Ribose 5-phosphate. Reaction R01056.
Step 6: D-Ribose 5-phosphate + D-Xylulose 5-phosphate <=> Sedoheptulose 7-phosphate + D-Glyceraldehyde 3-phosphate. Reaction R01641.
Step 7: Sedoheptulose 7-phosphate + D-Glyceraldehyde 3-phosphate <=> D-Erythrose 4-phosphate + D-Fructose 6-phosphate (R08575, EC 2.2.1.2). Catalysed by transaldolase: tal (HZU40_18620).
Step 8: D-Erythrose 4-phosphate + D-Xylulose 5-phosphate <=> D-Fructose 6-phosphate + D-Glyceraldehyde 3-phosphate. Reaction R01067.
Step 9: D-Fructose 6-phosphate <=> alpha-D-Glucose 6-phosphate. alpha-D-Glucose 6-phosphate <=> D-Fructose 6-phosphate (R13199, EC 5.3.1.9). Catalysed by glucose-6-phosphate isomerase: pgi (HZU40_30535).
Step 10: alpha-D-Glucose 6-phosphate <=> beta-D-Glucose 6-phosphate (R02739, EC 5.3.1.9). Catalysed by glucose-6-phosphate isomerase: pgi.

[Further reactions]
- D-Fructose 1,6-bisphosphate <=> D-Glyceraldehyde 3-phosphate. D-Fructose 1,6-bisphosphate <=> Glycerone phosphate + D-Glyceraldehyde 3-phosphate (R01068, EC 4.1.2.13). Catalysed by fructose-bisphosphate aldolase, class II: fbaA (HZU40_03925), fbaA (HZU40_08005).
- D-Fructose 1,6-bisphosphate => D-Fructose 6-phosphate. D-Fructose 1,6-bisphosphate + H2O <=> D-Fructose 6-phosphate + Orthophosphate (R00762, EC 3.1.3.11). Catalysed by fructose-1,6-bisphosphatase II: glpX (HZU40_29265).
- alpha-D-Glucose 6-phosphate <=> beta-D-Fructose 6-phosphate (R02740, EC 5.3.1.9). Catalysed by glucose-6-phosphate isomerase: pgi.

[Modules complete in this genome]
- Pentose phosphate pathway, non-oxidative phase, fructose-6P => ribose-5P (M00007)
